One subsystem of EMBL GEMs Methyloligella halotolerans VKM B 2706, a genome-scale metabolic model of Methyloligella halotolerans VKM B 2706: 4 reactions and 6 genes.
The model file names no subsystems; reactions are grouped by the subsystem or pathway that their identifiers have in BiGG, VMH, KEGG or MetaCyc, so a group may be only a fragment of its pathway.

reaction | equation | compartment | EC | gene rule | PMID
Malic enzyme (NAD) | L-Malate + Nicotinamide adenine dinucleotide → CO2 + Nicotinamide adenine dinucleotide - reduced + Pyruvate | cytosol | 1.1.1.39 | WP_069095268.1 | -
Inorganic diphosphatase | H2O + Diphosphate → H+ + 2 Phosphate | cytosol | 3.6.1.1 | WP_069093987.1 or WP_069095762.1 or WP_069096088.1 | -
Inorganic triphosphatase | H2O + Inorganic triphosphate → H+ + Phosphate + Diphosphate | cytosol | 3.6.1.25 | WP_069093987.1 or WP_069095762.1 | -
Phosphoenolpyruvate carboxylase | CO2 + H2O + Phosphoenolpyruvate → H+ + Oxaloacetate + Phosphate | cytosol | 4.1.1.31 | WP_069096062.1 or WP_083226759.1 | -

Genes: WP_069095268.1, WP_069093987.1, WP_069095762.1, WP_069096088.1, WP_069096062.1, WP_083226759.1

Subsystem: Anaplerotic Reactions